Pathway: Nonribosomal peptide structures - Cobetia amphilecti
KEGG pathway camh01054
Organism: Cobetia amphilecti (Prokaryotes > Bacteria > other Gammaproteobacteria > Cobetia)
Genes are placed on KEGG's reference pathway by orthology. The organism may not use every step.
Class: Metabolism > Metabolism of terpenoids and polyketides

## Genes
LCW13_06560: amino acid racemase [K01779; EC 5.1.1.13]
LCW13_07865: amino acid racemase [K01779; EC 5.1.1.13]
